Pathway: Folate biosynthesis - Anaeromyxobacter paludicola
KEGG pathway apau00790
Organism: Anaeromyxobacter paludicola (Prokaryotes > Bacteria > Myxococcota > Anaeromyxobacter)
Derived from the reference map by orthology, which does not show that the pathway is active here.
Class: Metabolism > Metabolism of cofactors and vitamins

PreQ1 biosynthesis, GTP => 7-Aminomethyl-7-deazaguanine (module M00988, complete in this genome)
(1) GTP => Formamidopyrimidine nucleoside triphosphate. GTP + H2O <=> Formamidopyrimidine nucleoside triphosphate (R00428, EC 3.5.4.16). Catalysed by GTP cyclohydrolase IA: AMPC_05720; GTP cyclohydrolase IB: folE2 (AMPC_17340).
(2) Formamidopyrimidine nucleoside triphosphate => 2,5-Diaminopyrimidine nucleoside triphosphate. Formamidopyrimidine nucleoside triphosphate + H2O <=> 2,5-Diaminopyrimidine nucleoside triphosphate + Formate (R05046, EC 3.5.4.16). Catalysed by GTP cyclohydrolase IA: AMPC_05720; GTP cyclohydrolase IB: folE2.
(3) 2,5-Diaminopyrimidine nucleoside triphosphate <=> 2,5-Diamino-6-(5'-triphosphoryl-3',4'-trihydroxy-2'-oxopentyl)-amino-4-oxopyrimidine (R05048, EC 3.5.4.16). Catalysed by GTP cyclohydrolase IA: AMPC_05720; GTP cyclohydrolase IB: folE2.
(4) 2,5-Diamino-6-(5'-triphosphoryl-3',4'-trihydroxy-2'-oxopentyl)-amino-4-oxopyrimidine => 7,8-Dihydroneopterin 3'-triphosphate. 7,8-Dihydroneopterin 3'-triphosphate + H2O <=> 2,5-Diamino-6-(5'-triphosphoryl-3',4'-trihydroxy-2'-oxopentyl)-amino-4-oxopyrimidine (R04639, EC 3.5.4.16). Catalysed by GTP cyclohydrolase IA: AMPC_05720; GTP cyclohydrolase IB: folE2.
(5) 7,8-Dihydroneopterin 3'-triphosphate => 6-Carboxy-5,6,7,8-tetrahydropterin. 7,8-Dihydroneopterin 3'-triphosphate + H2O <=> 6-Carboxy-5,6,7,8-tetrahydropterin + Acetaldehyde + Triphosphate (R09959, EC 4.1.2.50). Catalysed by 6-pyruvoyltetrahydropterin/6-carboxytetrahydropterin synthase: queD (AMPC_02190), AMPC_05710, AMPC_17350.
(6) 6-Carboxy-5,6,7,8-tetrahydropterin => 7-Carboxy-7-carbaguanine. 6-Carboxy-5,6,7,8-tetrahydropterin <=> 7-Carboxy-7-carbaguanine + Ammonia (R10002, EC 4.3.99.3). Catalysed by 7-carboxy-7-deazaguanine synthase: queE (AMPC_11650).
(7) 7-Carboxy-7-carbaguanine => 7-Cyano-7-carbaguanine. 2 ATP + Ammonia + 7-Carboxy-7-carbaguanine <=> 2 AMP + 2 Diphosphate + 7-Cyano-7-carbaguanine (R09978, EC 6.3.4.20). Catalysed by 7-cyano-7-deazaguanine synthase: queC (AMPC_33820).
(8) 7-Cyano-7-carbaguanine => 7-Aminomethyl-7-carbaguanine. 7-Aminomethyl-7-carbaguanine + 2 NADP+ <=> 7-Cyano-7-carbaguanine + 2 NADPH + 2 H+ (R07605, EC 1.7.1.13). Catalysed by 7-cyano-7-deazaguanine reductase: queF (AMPC_25370).

Molybdenum cofactor biosynthesis, GTP => molybdenum cofactor (module M00880, complete in this genome)
(1) GTP => (8S)-3',8-Cyclo-7,8-dihydroguanosine 5'-triphosphate. GTP + S-Adenosyl-L-methionine + Reduced acceptor <=> (8S)-3',8-Cyclo-7,8-dihydroguanosine 5'-triphosphate + 5'-Deoxyadenosine + L-Methionine + Acceptor (R09394, EC 4.1.99.22). Catalysed by GTP 3',8-cyclase: moaA_1 (AMPC_16230), moaA_2 (AMPC_31810), moaA_3 (AMPC_36540).
(2) (8S)-3',8-Cyclo-7,8-dihydroguanosine 5'-triphosphate => Precursor Z. (8S)-3',8-Cyclo-7,8-dihydroguanosine 5'-triphosphate + H2O <=> Precursor Z + Diphosphate (R11372, EC 4.6.1.17). Catalysed by cyclic pyranopterin monophosphate synthase: moaC (AMPC_23220).
(3) Precursor Z => Molybdopterin. Precursor Z + 2 Thiocarboxy-[sulfur-carrier protein] <=> Molybdopterin + 2 Sulfur-carrier protein (R09395, EC 2.8.1.12). Catalysed by MoaE-MoaD fusion protein: AMPC_14150.
(4) Molybdopterin => Adenylated molybdopterin. ATP + Molybdopterin <=> Diphosphate + Adenylated molybdopterin (R09726, EC 2.7.7.75). Catalysed by molybdopterin adenylyltransferase: AMPC_01570.
(5) Adenylated molybdopterin => Molybdoenzyme molybdenum cofactor. Adenylated molybdopterin + Molybdate <=> Molybdoenzyme molybdenum cofactor + AMP + H2O (R09735, EC 2.10.1.1). Catalysed by molybdopterin molybdotransferase: AMPC_03190, AMPC_11350, moeA (AMPC_31670).

Further reactions
6-(Hydroxymethyl)-7,8-dihydropterin => 6-Hydroxymethyl-7,8-dihydropterin diphosphate. ATP + 6-(Hydroxymethyl)-7,8-dihydropterin <=> AMP + 6-Hydroxymethyl-7,8-dihydropterin diphosphate (R03503, EC 2.7.6.3). Catalysed by 2-amino-4-hydroxy-6-hydroxymethyldihydropteridine diphosphokinase: AMPC_25140.
6-(Hydroxymethyl)-7,8-dihydropterin => Dihydropteroate. 6-(Hydroxymethyl)-7,8-dihydropterin + 4-Aminobenzoate <=> Dihydropteroate + H2O (R03066, EC 2.5.1.15). Catalysed by dihydropteroate synthase: folP (AMPC_09660).
6-Hydroxymethyl-7,8-dihydropterin diphosphate => Dihydropteroate. 6-Hydroxymethyl-7,8-dihydropterin diphosphate + 4-Aminobenzoate <=> Diphosphate + Dihydropteroate (R03067, EC 2.5.1.15). Catalysed by dihydropteroate synthase: folP.
Dihydropteroate => Dihydrofolate. ATP + Dihydropteroate + L-Glutamate <=> ADP + Orthophosphate + Dihydrofolate (R02237, EC 6.3.2.12, 6.3.2.17). Catalysed by dihydrofolate synthase / folylpolyglutamate synthase: AMPC_12100.
GTP => 2,5-Diamino-6-(5-phospho-D-ribosylamino)pyrimidin-4(3H)-one. GTP + 4 H2O <=> Formate + 2,5-Diamino-6-(5-phospho-D-ribosylamino)pyrimidin-4(3H)-one + 2 Orthophosphate (R00425, EC 3.5.4.25). Catalysed by 3,4-dihydroxy 2-butanone 4-phosphate synthase / GTP cyclohydrolase II: ribA (AMPC_00410).
7,8-Dihydroneopterin 3'-triphosphate => 6-Pyruvoyltetrahydropterin. 7,8-Dihydroneopterin 3'-triphosphate <=> 6-Pyruvoyltetrahydropterin + Triphosphate (R04286, EC 4.2.3.12). Catalysed by 6-pyruvoyltetrahydropterin/6-carboxytetrahydropterin synthase: queD, AMPC_05710, AMPC_17350.
Tetrahydrofolate <=> THF-L-glutamate. ATP + Tetrahydrofolate + L-Glutamate <=> ADP + Orthophosphate + THF-L-glutamate (R00942, EC 6.3.2.17). Catalysed by dihydrofolate synthase / folylpolyglutamate synthase: AMPC_12100.
4a-Hydroxytetrahydrobiopterin => Dihydrobiopterin. 4a-Hydroxytetrahydrobiopterin <=> Dihydrobiopterin + H2O (R04734, EC 4.2.1.96). Catalysed by 4a-hydroxytetrahydrobiopterin dehydratase: AMPC_24600.
7,8-Dihydrobiopterin => Tetrahydrobiopterin. Tetrahydrobiopterin + NADP+ <=> 7,8-Dihydrobiopterin + NADPH + H+ (R11765, EC 1.5.1.33). Catalysed by pteridine reductase: ptr1 (AMPC_19040).
Biopterin => Tetrahydrobiopterin. Tetrahydrobiopterin + 2 NADP+ <=> Biopterin + 2 NADPH + 2 H+ (R01812, EC 1.5.1.33). Catalysed by pteridine reductase: ptr1.
Biopterin => 7,8-Dihydrobiopterin. 7,8-Dihydrobiopterin + NADP+ <=> Biopterin + NADPH + H+ (R12644, EC 1.5.1.33). Catalysed by pteridine reductase: ptr1.
THF-polyglutamate <=> THF-polyglutamate. ATP + THF-polyglutamate(n) + L-Glutamate <=> ADP + Orthophosphate + THF-polyglutamate(n+1) (R04241, EC 6.3.2.17). Catalysed by dihydrofolate synthase / folylpolyglutamate synthase: AMPC_12100.

Modules complete in this genome
Molybdenum cofactor biosynthesis, GTP => molybdenum cofactor (M00880)
PreQ1 biosynthesis, GTP => 7-Aminomethyl-7-deazaguanine (M00988)
